# Metabolism of xenobiotics by cytochrome P450 - Monopterus albus (swamp eel)
KEGG pathway malb00980
Organism: Monopterus albus (swamp eel) (Eukaryotes > Animals > Fishes > other Teleostei)
The steps and any description are KEGG's general ones. This genome's genes are matched to them by orthology.
Class: Metabolism > Xenobiotics biodegradation and metabolism

Reactions
- (1R,2S)-Naphthalene 1,2-oxide => (1R)-Hydroxy-(2R)-glutathionyl-1,2-dihydronaphthalene. (1R,2S)-Naphthalene 1,2-oxide + Glutathione <=> (1R)-Hydroxy-(2R)-glutathionyl-1,2-dihydronaphthalene (R07002, EC 2.5.1.18). Catalysed by glutathione S-transferase: mgst3b (109964994), gstt2 (109957288), 109957404, 109957405, gsta.1 (109961924), gsto1 (109960363), 109951675, mgst1 (109973023), 109970511, gstt1b (109972515), mgst3a (109970671); glutathione S-transferase kappa 1: gstk1 (109966149).
- (1R,2S)-Naphthalene 1,2-oxide => 1,2-Dihydronaphthalene-1,2-diol. (1R,2S)-Naphthalene 1,2-oxide + H2O <=> 1,2-Dihydronaphthalene-1,2-diol (R07013, EC 3.3.2.9). Catalysed by microsomal epoxide hydrolase: ephx5 (109958771).
- 1,2-Dihydronaphthalene-1,2-diol => Naphthalene-1,2-diol. 1,2-Dihydronaphthalene-1,2-diol + NADP+ <=> Naphthalene-1,2-diol + NADPH + H+ (R07015, EC 1.3.1.20). Catalysed by dihydrodiol dehydrogenase / D-xylose 1-dehydrogenase (NADP): dhdh.2 (109955837).
- (1S,2R)-Naphthalene 1,2-oxide => (1R)-Glutathionyl-(2R)-hydroxy-1,2-dihydronaphthalene. (1S,2R)-Naphthalene 1,2-oxide + Glutathione <=> (1R)-Glutathionyl-(2R)-hydroxy-1,2-dihydronaphthalene (R07003, EC 2.5.1.18). Catalysed by glutathione S-transferase: mgst3b, gstt2, 109957404, 109957405, gsta.1, gsto1, 109951675, mgst1, 109970511, gstt1b, mgst3a; glutathione S-transferase kappa 1: gstk1.
- (1S,2R)-Naphthalene 1,2-oxide => (1S)-Hydroxy-(2S)-glutathionyl-1,2-dihydronaphthalene. (1S,2R)-Naphthalene 1,2-oxide + Glutathione <=> (1S)-Hydroxy-(2S)-glutathionyl-1,2-dihydronaphthalene (R07004, EC 2.5.1.18). Catalysed by glutathione S-transferase: mgst3b, gstt2, 109957404, 109957405, gsta.1, gsto1, 109951675, mgst1, 109970511, gstt1b, mgst3a; glutathione S-transferase kappa 1: gstk1.
- (1S,2R)-Naphthalene 1,2-oxide => 1,2-Dihydronaphthalene-1,2-diol. (1S,2R)-Naphthalene 1,2-oxide + H2O <=> 1,2-Dihydronaphthalene-1,2-diol (R07014, EC 3.3.2.9). Catalysed by microsomal epoxide hydrolase: ephx5.
- 1-Nitronaphthalene-7,8-oxide => 1-Nitro-7-hydroxy-8-glutathionyl-7,8-dihydronaphthalene. 1-Nitronaphthalene-7,8-oxide + Glutathione <=> 1-Nitro-7-hydroxy-8-glutathionyl-7,8-dihydronaphthalene (R07023, EC 2.5.1.18). Catalysed by glutathione S-transferase: mgst3b, gstt2, 109957404, 109957405, gsta.1, gsto1, 109951675, mgst1, 109970511, gstt1b, mgst3a; glutathione S-transferase kappa 1: gstk1.
- 1-Nitronaphthalene-7,8-oxide => 1-Nitro-7-glutathionyl-8-hydroxy-7,8-dihydronaphthalene. 1-Nitronaphthalene-7,8-oxide + Glutathione <=> 1-Nitro-7-glutathionyl-8-hydroxy-7,8-dihydronaphthalene (R07024, EC 2.5.1.18). Catalysed by glutathione S-transferase: mgst3b, gstt2, 109957404, 109957405, gsta.1, gsto1, 109951675, mgst1, 109970511, gstt1b, mgst3a; glutathione S-transferase kappa 1: gstk1.
- 1-Nitronaphthalene-5,6-oxide => 1-Nitro-5-hydroxy-6-glutathionyl-5,6-dihydronaphthalene. 1-Nitronaphthalene-5,6-oxide + Glutathione <=> 1-Nitro-5-hydroxy-6-glutathionyl-5,6-dihydronaphthalene (R07025, EC 2.5.1.18). Catalysed by glutathione S-transferase: mgst3b, gstt2, 109957404, 109957405, gsta.1, gsto1, 109951675, mgst1, 109970511, gstt1b, mgst3a; glutathione S-transferase kappa 1: gstk1.
- 1-Nitronaphthalene-5,6-oxide => 1-Nitro-5-glutathionyl-6-hydroxy-5,6-dihydronaphthalene. 1-Nitronaphthalene-5,6-oxide + Glutathione <=> 1-Nitro-5-glutathionyl-6-hydroxy-5,6-dihydronaphthalene (R07026, EC 2.5.1.18). Catalysed by glutathione S-transferase: mgst3b, gstt2, 109957404, 109957405, gsta.1, gsto1, 109951675, mgst1, 109970511, gstt1b, mgst3a; glutathione S-transferase kappa 1: gstk1.
- 1-Nitronaphthalene-5,6-oxide => 1-Nitro-5,6-dihydroxy-dihydronaphthalene. 1-Nitronaphthalene-5,6-oxide + H2O <=> 1-Nitro-5,6-dihydroxy-dihydronaphthalene (R07027, EC 3.3.2.9). Catalysed by microsomal epoxide hydrolase: ephx5.
- Bromobenzene-3,4-oxide => 3,4-Dihydro-3-hydroxy-4-S-glutathionyl bromobenzene. Bromobenzene-3,4-oxide + Glutathione <=> 3,4-Dihydro-3-hydroxy-4-S-glutathionyl bromobenzene (R07069, EC 2.5.1.18). Catalysed by glutathione S-transferase: mgst3b, gstt2, 109957404, 109957405, gsta.1, gsto1, 109951675, mgst1, 109970511, gstt1b, mgst3a; glutathione S-transferase kappa 1: gstk1.
- Bromobenzene-3,4-oxide => Bromobenzene-3,4-dihydrodiol. Bromobenzene-3,4-oxide + H2O <=> Bromobenzene-3,4-dihydrodiol (R07071, EC 3.3.2.9). Catalysed by microsomal epoxide hydrolase: ephx5.
- Bromobenzene-2,3-oxide => 2,3-Dihydro-2-S-glutathionyl-3-hydroxy bromobenzene. Bromobenzene-2,3-oxide + Glutathione <=> 2,3-Dihydro-2-S-glutathionyl-3-hydroxy bromobenzene (R07070, EC 2.5.1.18). Catalysed by glutathione S-transferase: mgst3b, gstt2, 109957404, 109957405, gsta.1, gsto1, 109951675, mgst1, 109970511, gstt1b, mgst3a; glutathione S-transferase kappa 1: gstk1.
- Bromobenzene-2,3-oxide => Bromobenzene-2,3-dihydrodiol. Bromobenzene-2,3-oxide + H2O <=> Bromobenzene-2,3-dihydrodiol (R07072, EC 3.3.2.9). Catalysed by microsomal epoxide hydrolase: ephx5.
- Benzo[a]pyrene => Benzo[a]pyrene-4,5-oxide + Benzo[a]pyrene-9,10-oxide + Benzo[a]pyrene-7,8-oxide. Benzo[a]pyrene + NADPH + Oxygen + H+ <=> Benzo[a]pyrene-9,10-oxide + NADP+ + H2O (R07079, EC 1.14.14.1). Catalysed by cytochrome P450 family 1 subfamily B1: cyp1b1 (109962476).
- Benzo[a]pyrene-7,8-oxide => Benzo[a]pyrene-7,8-dihydrodiol. Benzo[a]pyrene-7,8-oxide + H2O <=> Benzo[a]pyrene-7,8-dihydrodiol (R07082, EC 3.3.2.9). Catalysed by microsomal epoxide hydrolase: ephx5.
- Benzo[a]pyrene-7,8-dihydrodiol => 7,8-Dihydro-7-hydroxy-8-S-glutathionyl-benzo[a]pyrene. Benzo[a]pyrene-7,8-dihydrodiol + Glutathione <=> 7,8-Dihydro-7-hydroxy-8-S-glutathionyl-benzo[a]pyrene + H2O (R07084, EC 2.5.1.18). Catalysed by glutathione S-transferase: mgst3b, gstt2, 109957404, 109957405, gsta.1, gsto1, 109951675, mgst1, 109970511, gstt1b, mgst3a; glutathione S-transferase kappa 1: gstk1.
- Benzo[a]pyrene-7,8-dihydrodiol => Benzo[a]pyrene-7,8-dihydrodiol-9,10-oxide. Benzo[a]pyrene-7,8-dihydrodiol + NADPH + Oxygen + H+ <=> Benzo[a]pyrene-7,8-dihydrodiol-9,10-oxide + NADP+ + H2O (R07085, EC 1.14.14.1). Catalysed by cytochrome P450 family 1 subfamily B1: cyp1b1.
- 9-Hydroxybenzo[a]pyrene => 9-Hydroxybenzo[a]pyrene-4,5-oxide. 9-Hydroxybenzo[a]pyrene + NADPH + Oxygen + H+ <=> 9-Hydroxybenzo[a]pyrene-4,5-oxide + NADP+ + H2O (R07087, EC 1.14.14.1). Catalysed by cytochrome P450 family 1 subfamily B1: cyp1b1.
- Benzo[a]pyrene-4,5-oxide => 4,5-Dihydro-4-hydroxy-5-S-glutathionyl-benzo[a]pyrene. Benzo[a]pyrene-4,5-oxide + Glutathione <=> 4,5-Dihydro-4-hydroxy-5-S-glutathionyl-benzo[a]pyrene (R07083, EC 2.5.1.18). Catalysed by glutathione S-transferase: mgst3b, gstt2, 109957404, 109957405, gsta.1, gsto1, 109951675, mgst1, 109970511, gstt1b, mgst3a; glutathione S-transferase kappa 1: gstk1.
- Benzo[a]pyrene => Benzo[a]pyrene-4,5-oxide + Benzo[a]pyrene-9,10-oxide + Benzo[a]pyrene-7,8-oxide. Benzo[a]pyrene + NADPH + Oxygen + H+ <=> Benzo[a]pyrene-7,8-oxide + NADP+ + H2O (R07080, EC 1.14.14.1). Catalysed by cytochrome P450 family 1 subfamily B1: cyp1b1.
- Benzo[a]pyrene => Benzo[a]pyrene-4,5-oxide + Benzo[a]pyrene-9,10-oxide + Benzo[a]pyrene-7,8-oxide. Benzo[a]pyrene + NADPH + Oxygen + H+ <=> Benzo[a]pyrene-4,5-oxide + NADP+ + H2O (R07081, EC 1.14.14.1). Catalysed by cytochrome P450 family 1 subfamily B1: cyp1b1.
- 2,2-Dichloroacetaldehyde => S-(2,2-Dichloro-1-hydroxy)ethyl glutathione. 2,2-Dichloroacetaldehyde + Glutathione <=> S-(2,2-Dichloro-1-hydroxy)ethyl glutathione (R07091, EC 2.5.1.18). Catalysed by glutathione S-transferase: mgst3b, gstt2, 109957404, 109957405, gsta.1, gsto1, 109951675, mgst1, 109970511, gstt1b, mgst3a; glutathione S-transferase kappa 1: gstk1.
- 1,1-Dichloroethylene epoxide => 2-(S-Glutathionyl)acetyl chloride. 1,1-Dichloroethylene epoxide + Glutathione <=> 2-(S-Glutathionyl)acetyl chloride + Hydrochloric acid (R07092, EC 2.5.1.18). Catalysed by glutathione S-transferase: mgst3b, gstt2, 109957404, 109957405, gsta.1, gsto1, 109951675, mgst1, 109970511, gstt1b, mgst3a; glutathione S-transferase kappa 1: gstk1.
- 2-(S-Glutathionyl)acetyl chloride => 2-(S-Glutathionyl)acetyl glutathione. 2-(S-Glutathionyl)acetyl chloride + Glutathione <=> 2-(S-Glutathionyl)acetyl glutathione + Hydrochloric acid (R07094, EC 2.5.1.18). Catalysed by glutathione S-transferase: mgst3b, gstt2, 109957404, 109957405, gsta.1, gsto1, 109951675, mgst1, 109970511, gstt1b, mgst3a; glutathione S-transferase kappa 1: gstk1.
- Chloroacetyl chloride => S-(2-Chloroacetyl)glutathione. Chloroacetyl chloride + Glutathione <=> S-(2-Chloroacetyl)glutathione + Hydrochloric acid (R07093, EC 2.5.1.18). Catalysed by glutathione S-transferase: mgst3b, gstt2, 109957404, 109957405, gsta.1, gsto1, 109951675, mgst1, 109970511, gstt1b, mgst3a; glutathione S-transferase kappa 1: gstk1.
- Chloral hydrate => Trichloroacetate. Chloral hydrate + NAD+ <=> Trichloroacetate + NADH + H+ (R07104, EC 1.2.1.5). Catalysed by aldehyde dehydrogenase (NAD(P)+): aldh3b1 (109964777), aldh3b4 (109957039).
- Chloral hydrate => Trichloroethanol. Chloral hydrate + NADH + H+ <=> Trichloroethanol + NAD+ + H2O (R07105, EC 1.1.1.1). Catalysed by S-(hydroxymethyl)glutathione dehydrogenase / alcohol dehydrogenase: 109952670, 109964984, 109964985, 109964300, 109964312, 109953923.
- Trichloroethanol <=> Trichloroethanol glucuronide. Trichloroethanol + UDP-glucuronate <=> Trichloroethanol glucuronide + UDP (R07106, EC 2.4.1.17). Catalysed by glucuronosyltransferase: 109953144, 109953145, 109957118, 109957119, 109974057, 109973125, 109971896, 109971897, 109971912.
- Trichloroethene => S-(1,2-Dichlorovinyl)glutathione. Trichloroethene + Glutathione <=> S-(1,2-Dichlorovinyl)glutathione + Hydrochloric acid (R07100, EC 2.5.1.18). Catalysed by glutathione S-transferase: mgst3b, gstt2, 109957404, 109957405, gsta.1, gsto1, 109951675, mgst1, 109970511, gstt1b, mgst3a; glutathione S-transferase kappa 1: gstk1.
- 2-Bromoacetaldehyde => S-(Formylmethyl)glutathione. 2-Bromoacetaldehyde + Glutathione <=> S-(Formylmethyl)glutathione + Hydrobromic acid (R07116, EC 2.5.1.18). Catalysed by glutathione S-transferase: mgst3b, gstt2, 109957404, 109957405, gsta.1, gsto1, 109951675, mgst1, 109970511, gstt1b, mgst3a; glutathione S-transferase kappa 1: gstk1.
- 1,2-Dibromoethane => Glutathione episulfonium ion. 1,2-Dibromoethane + Glutathione + H+ <=> Glutathione episulfonium ion + 2 Hydrobromic acid (R07113, EC 2.5.1.18). Catalysed by glutathione S-transferase: mgst3b, gstt2, 109957404, 109957405, gsta.1, gsto1, 109951675, mgst1, 109970511, gstt1b, mgst3a; glutathione S-transferase kappa 1: gstk1.
- Aflatoxin B1-exo-8,9-epoxide => Aflatoxin B1exo-8,9-epoxide-GSH. Aflatoxin B1-exo-8,9-epoxide + Glutathione <=> Aflatoxin B1exo-8,9-epoxide-GSH (R09409, EC 2.5.1.18). Catalysed by glutathione S-transferase: mgst3b, gstt2, 109957404, 109957405, gsta.1, gsto1, 109951675, mgst1, 109970511, gstt1b, mgst3a; glutathione S-transferase kappa 1: gstk1.
- Aflatoxin B1-exo-8,9-epoxide => Aflatoxin B1 diol. Aflatoxin B1-exo-8,9-epoxide + H2O <=> Aflatoxin B1 diol (R09410, EC 3.3.2.9). Catalysed by microsomal epoxide hydrolase: ephx5.
- Aflatoxin B1 dialdehyde <=> 1,2,3,4-Tetrahydro-alpha,7-dihydroxy-beta-(hydroxymethyl)-9-methoxy-3,4-dioxocyclopenta[c][1]benzopyran-6-propanal (R09412). Catalysed by aflatoxin B1 aldehyde reductase: akr7a3 (109961615).
- 1,2,3,4-Tetrahydro-alpha,7-dihydroxy-beta-(hydroxymethyl)-9-methoxy-3,4-dioxocyclopenta[c][1]benzopyran-6-propanal <=> 6-[2,3-Dihydroxy-1-(hydroxymethyl)propyl]-1,2-dihydro-7-hydroxy-9-methoxy-cyclopenta[c][1]benzopyran-3,4-dione (R09414). Catalysed by aflatoxin B1 aldehyde reductase: akr7a3.
- Aflatoxin B1 dialdehyde <=> alpha-(1,2-Dihydroxyethyl)-1,2,3,4-tetrahydro-7-hydroxy-9-methoxy-3,4-dioxocyclopenta[c][1]benzopyran-6-acetaldehyde (R09413). Catalysed by aflatoxin B1 aldehyde reductase: akr7a3.
- alpha-(1,2-Dihydroxyethyl)-1,2,3,4-tetrahydro-7-hydroxy-9-methoxy-3,4-dioxocyclopenta[c][1]benzopyran-6-acetaldehyde <=> 6-[2,3-Dihydroxy-1-(hydroxymethyl)propyl]-1,2-dihydro-7-hydroxy-9-methoxy-cyclopenta[c][1]benzopyran-3,4-dione (R09415). Catalysed by aflatoxin B1 aldehyde reductase: akr7a3.
- 7,12-Dimethylbenz[a]anthracene => 1a,11b-Dihydro-4,9-dimethylbenz[a]anthra[3,4-b]oxirene. 7,12-Dimethylbenz[a]anthracene + Oxygen + NADPH + H+ <=> 1a,11b-Dihydro-4,9-dimethylbenz[a]anthra[3,4-b]oxirene + H2O + NADP+ (R09416, EC 1.14.14.1). Catalysed by cytochrome P450 family 1 subfamily B1: cyp1b1.
- 1a,11b-Dihydro-4,9-dimethylbenz[a]anthra[3,4-b]oxirene => trans-3,4-Dihydro-3,4-dihydroxy-7,12-dimethylbenz[a]anthracene. 1a,11b-Dihydro-4,9-dimethylbenz[a]anthra[3,4-b]oxirene + H2O <=> trans-3,4-Dihydro-3,4-dihydroxy-7,12-dimethylbenz[a]anthracene (R09417, EC 3.3.2.9). Catalysed by microsomal epoxide hydrolase: ephx5.
- trans-3,4-Dihydro-3,4-dihydroxy-7,12-dimethylbenz[a]anthracene => (1aalpha,2beta,3alpha,11calpha)-1a,2,3,11c-Tetrahydro-6,11-dimethylbenzo[6,7]phenanthro[3,4-b]oxirene-2,3-diol. trans-3,4-Dihydro-3,4-dihydroxy-7,12-dimethylbenz[a]anthracene + Oxygen + NADPH + H+ <=> (1aalpha,2beta,3alpha,11calpha)-1a,2,3,11c-Tetrahydro-6,11-dimethylbenzo[6,7]phenanthro[3,4-b]oxirene-2,3-diol + H2O + NADP+ (R09418, EC 1.14.14.1). Catalysed by cytochrome P450 family 1 subfamily B1: cyp1b1.
- 4-(N-Nitrosomethylamino)-1-(3-pyridyl)-1-butanone => 4-(Methylnitrosamino)-1-(3-pyridyl)-1-butanol. 4-(N-Nitrosomethylamino)-1-(3-pyridyl)-1-butanone + NADPH + H+ <=> 4-(Methylnitrosamino)-1-(3-pyridyl)-1-butanol + NADP+ (R09420, EC 1.1.1.146, 1.1.1.184). Catalysed by carbonyl reductase 1: cbr1 (109963832); corticosteroid 11-beta-dehydrogenase isozyme 1: hsd11b1la (109965675).
- Links 4-(Methylnitrosamino)-1-(3-pyridyl)-1-butanol and 4-(Methylnitrosamino)-1-(3-pyridyl)-1-butanol glucuronide. 4-(Methylnitrosamino)-1-(3-pyridyl)-1-butanol + UDP-glucuronate <=> 4-(Methylnitrosamino)-1-(3-pyridyl)-1-butanol glucuronide + UDP (R09426, EC 2.4.1.17). Catalysed by glucuronosyltransferase: 109953144, 109953145, 109957118, 109957119, 109974057, 109973125, 109971896, 109971897, 109971912.
- Links 4-(Methylnitrosamino)-1-(3-pyridyl)-1-butanol and NNAL-N-glucuronide. 4-(Methylnitrosamino)-1-(3-pyridyl)-1-butanol + UDP-glucuronate <=> NNAL-N-glucuronide + UDP (R09427, EC 2.4.1.17). Catalysed by glucuronosyltransferase: 109953144, 109953145, 109957118, 109957119, 109974057, 109973125, 109971896, 109971897, 109971912.
- 7,12-Dimethylbenz[a]anthracene => 7,12-Dimethylbenz[a]anthracene 5,6-oxide. 7,12-Dimethylbenz[a]anthracene + Oxygen + NADPH + H+ <=> 7,12-Dimethylbenz[a]anthracene 5,6-oxide + H2O + NADP+ (R09442, EC 1.14.14.1). Catalysed by cytochrome P450 family 1 subfamily B1: cyp1b1.
- 7,12-Dimethylbenz[a]anthracene 5,6-oxide => trans-5,6-Dihydro-5,6-dihydroxy-7,12-dimethylbenz[a]anthracene. 7,12-Dimethylbenz[a]anthracene 5,6-oxide + H2O <=> trans-5,6-Dihydro-5,6-dihydroxy-7,12-dimethylbenz[a]anthracene (R09443, EC 3.3.2.9). Catalysed by microsomal epoxide hydrolase: ephx5.

Compounds on the reference map, across all species
Nicotine; Naphthalene; 1,4-Naphthoquinone; Naphthalene-1,2-diol; 1,2-Dihydronaphthalene-1,2-diol; Chloroacetic acid; Trichloroethene; Aflatoxin B1; Chloral hydrate; Trichloroethanol; Benzo[a]pyrene; Bromobenzene; 1,2-Dibromoethane; TCE epoxide; Dichloroacetate; Trichloroacetate; Aflatoxin B1exo-8,9-epoxide-GSH; 2-Naphthol; 1-Naphthol; 1,1-Dichloroethylene; 1-Nitronaphthalene; 4-Bromophenol; 9-Hydroxybenzo[a]pyrene; 1,2-Naphthoquinone; 1,2-Dihydroxy-3,4-epoxy-1,2,3,4-tetrahydronaphthalene; 1,4-Dihydroxynaphthalene; (1R,2S)-Naphthalene 1,2-oxide; (1S,2R)-Naphthalene 1,2-oxide; 1-Nitrosonaphthalene; N-Hydroxy-1-aminonaphthalene; 1-Naphthylamine; (1R)-Hydroxy-(2R)-glutathionyl-1,2-dihydronaphthalene; (1S)-Hydroxy-(2S)-glutathionyl-1,2-dihydronaphthalene; (1R)-Glutathionyl-(2R)-hydroxy-1,2-dihydronaphthalene; (1R)-Hydroxy-(2R)-N-acetyl-L-cysteinyl-1,2-dihydronaphthalene; (1R)-N-Acetyl-L-cysteinyl-(2R)-hydroxy-1,2-dihydronaphthalene; (1S)-Hydroxy-(2S)-N-acetyl-L-cysteinyl-1,2-dihydronaphthalene; (1R,2R)-3-[(1,2-Dihydro-2-hydroxy-1-naphthalenyl)thio]-2-oxopropanoic acid; 1-Nitronaphthalene-5,6-oxide; 1-Nitro-5,6-dihydroxy-dihydronaphthalene; 1-Nitronaphthalene-7,8-oxide; 1-Nitro-7-hydroxy-8-glutathionyl-7,8-dihydronaphthalene; 1-Nitro-7-glutathionyl-8-hydroxy-7,8-dihydronaphthalene; 1-Nitro-5-hydroxy-6-glutathionyl-5,6-dihydronaphthalene; 1-Nitro-5-glutathionyl-6-hydroxy-5,6-dihydronaphthalene; Bromobenzene-3,4-oxide; Bromobenzene-2,3-oxide; 2-Bromophenol; Bromobenzene-2,3-dihydrodiol; 4-Bromocatechol; Bromobenzene-3,4-dihydrodiol; 4-Bromophenol-2,3-epoxide; 4-Bromo-3,5-cyclohexadiene-1,2-dione; 3,4-Dihydro-3-hydroxy-4-S-glutathionyl bromobenzene; 2,3-Dihydro-2-S-glutathionyl-3-hydroxy bromobenzene; Benzo[a]pyrene-9,10-oxide; Benzo[a]pyrene-7,8-oxide; Benzo[a]pyrene-4,5-oxide; Benzo[a]pyrene-7,8-dihydrodiol; Benzo[a]pyrene-7,8-dihydrodiol-9,10-oxide; 9-Hydroxybenzo[a]pyrene-4,5-oxide; 4,5-Dihydro-4-hydroxy-5-S-glutathionyl-benzo[a]pyrene; 7,8-Dihydro-7-hydroxy-8-S-glutathionyl-benzo[a]pyrene; 1,1-Dichloroethylene epoxide; 2,2-Dichloroacetaldehyde; Chloroacetyl chloride; 2,2-Dichloro-1,1-ethanediol; S-(2,2-Dichloro-1-hydroxy)ethyl glutathione; 2-S-Glutathionyl acetate; 2-(S-Glutathionyl)acetyl glutathione; S-(2-Chloroacetyl)glutathione; 2-(S-Glutathionyl)acetyl chloride; Chloral; Dichloroacetyl chloride; S-(1,2-Dichlorovinyl)glutathione; Trichloroethanol glucuronide; 2-Bromoacetaldehyde; S-(Formylmethyl)glutathione; Thiodiacetic acid; Thiodiacetic acid sulfoxide; Glutathione episulfonium ion; S-(2-Hydroxyethyl)glutathione; S-(2-Hydroxyethyl)-N-acetyl-L-cysteine; S-[2-(N7-Guanyl)ethyl]-N-acetyl-L-cysteine; 4-(N-Nitrosomethylamino)-1-(3-pyridyl)-1-butanone; Aflatoxin M1; 7,12-Dimethylbenz[a]anthracene; 1a,11b-Dihydro-4,9-dimethylbenz[a]anthra[3,4-b]oxirene; trans-3,4-Dihydro-3,4-dihydroxy-7,12-dimethylbenz[a]anthracene; (1aalpha,2beta,3alpha,11calpha)-1a,2,3,11c-Tetrahydro-6,11-dimethylbenzo[6,7]phenanthro[3,4-b]oxirene-2,3-diol; 7-Hydroxymethyl-12-methylbenz[a]anthracene; 7-Hydroxymethyl-12-methylbenz[a]anthracene sulfate; 4-[(Hydroxymethyl)nitrosoamino]-1-(3-pyridinyl)-1-butanone; 4-(Nitrosoamino)-1-(3-pyridinyl)-1-butanone; 4-Hydroxy-1-(3-pyridinyl)-1-butanone; 4-Hydroxy-4-(methylnitrosoamino)-1-(3-pyridinyl)-1-butanone; 4-Oxo-1-(3-pyridyl)-1-butanone; N-Nitrosomethanamine; 3-Succinoylpyridine; 4-(Methylnitrosamino)-1-(3-pyridyl)-1-butanol; 1-(Methylnitrosoamino)-4-(3-pyridinyl)-1,4-butanediol; 5-(3-Pyridyl)-2-hydroxytetrahydrofuran; gamma-Hydroxy-3-pyridinebutanoate; alpha-[3-[(Hydroxymethyl)nitrosoamino]propyl]-3-pyridinemethanol; alpha-[3-(Nitrosoamino)propyl]-3-pyridinemethanol; 1-(3-Pyridinyl)-1,4-butanediol; Aflatoxin Q1; Aflatoxin B1-exo-8,9-epoxide; Aflatoxin B1 diol; Aflatoxin B1 dialdehyde; 6-[2,3-Dihydroxy-1-(hydroxymethyl)propyl]-1,2-dihydro-7-hydroxy-9-methoxy-cyclopenta[c][1]benzopyran-3,4-dione; 1,2,3,4-Tetrahydro-alpha,7-dihydroxy-beta-(hydroxymethyl)-9-methoxy-3,4-dioxocyclopenta[c][1]benzopyran-6-propanal; alpha-(1,2-Dihydroxyethyl)-1,2,3,4-tetrahydro-7-hydroxy-9-methoxy-3,4-dioxocyclopenta[c][1]benzopyran-6-acetaldehyde; Aflatoxin-M1-8,9-epoxide; Aflatoxin B1-endo-8,9-epoxide; 4-(Methylnitrosamino)-1-(1-oxido-3-pyridinyl)-1-butanone; 4-(Methylnitrosamino)-1-(3-pyridyl-N-oxide)-1-butanol; 7,12-Dimethylbenz[a]anthracene 5,6-oxide; 4-(Methylnitrosamino)-1-(3-pyridyl)-1-butanol glucuronide; NNAL-N-glucuronide; trans-5,6-Dihydro-5,6-dihydroxy-7,12-dimethylbenz[a]anthracene
